Pantothenate/CoA biosynthesis in Desulfoscipio gibsoniae DSM 7213

Genome GCF_000233715.2 (Clostridia); 6 of 13 orthologous groups present.

- PanB, Ketopantoate hydroxymethyltransferase (COG0413; EC 2.1.2.11): DESGI_RS09505 (WP_006524535.1, 287 aa)
- PanD, Aspartate 1-decarboxylase (COG0853; EC 4.1.1.11): DESGI_RS01370 (WP_006522939.1, 126 aa)
- PanC, Pantothenate synthetase (pantoate--beta-alanine ligase, AMP-forming) (COG0414; EC 6.3.2.1): DESGI_RS01365 (WP_006522940.1, 281 aa)
- CoaBC, Phosphopantothenoylcysteine synthetase (COG0452; EC 4.1.1.36;EC 6.3.2.5): DESGI_RS14270 (WP_006520758.1, 405 aa)
- CoaD, Phosphopantetheine adenylyltransferase (COG0669; EC 2.7.7.3): DESGI_RS13450 (WP_006523603.1, 158 aa)
- CoaE, Dephospho-CoA kinase (COG0237; EC 2.7.1.24): DESGI_RS07745 (WP_006524346.1, 205 aa)
Not found in this genome: PanE (COG1893), GadA (COG0076), aPPS (COG1701), CoaA (COG1072), PanK (COG5146), PoK (COG1829), CAB4 (COG1019)
